Organism: Hydrogenimonas, genome GCA_003945285.1 (Campylobacterota); 13 of 15 orthologous groups of one pathway present.

- NuoB, NADH:ubiquinone oxidoreductase 20 kD subunit (chain B) or related Fe-S oxidoreductase (COG0377; EC 7.1.1.2): NNO_1958 (BBG66661.1, 169 aa)
- NuoD, NADH:ubiquinone oxidoreductase 49 kD subunit (chain D) (COG0649; EC 7.1.1.2): NNO_1956 (BBG66659.1, 408 aa)
- NuoK, NADH:ubiquinone oxidoreductase subunit 11 or 4L (chain K) (COG0713; EC 7.1.1.2): NNO_1948 (BBG66651.1, 100 aa)
- NuoA, NADH:ubiquinone oxidoreductase subunit 3 (chain A) (COG0838; EC 7.1.1.2): NNO_1959 (BBG66662.1, 129 aa)
- NuoJ, NADH:ubiquinone oxidoreductase subunit 6 (chain J) (COG0839; EC 7.1.1.2): NNO_1949 (BBG66652.1, 186 aa)
- NuoC, NADH:ubiquinone oxidoreductase 27 kD subunit (chain C) (COG0852; EC 7.1.1.2): NNO_1957 (BBG66660.1, 269 aa)
- NuoH, NADH:ubiquinone oxidoreductase subunit 1 (chain H) (COG1005; EC 7.1.1.2): NNO_1951 (BBG66654.1, 331 aa)
- NuoN, NADH:ubiquinone oxidoreductase subunit 2 (chain N) (COG1007; EC 7.1.1.2): NNO_1945 (BBG66648.1, 476 aa)
- NuoM, NADH:ubiquinone oxidoreductase subunit 4 (chain M) (COG1008; EC 7.1.1.2): NNO_1946 (BBG66649.1, 508 aa)
- NuoL, Membrane H+-translocase/NADH:ubiquinone oxidoreductase subunit 5 (chain L)/Multisubunit Na+/H+ antiporter, MnhA subunit (COG1009; EC 7.1.1.2): NNO_1947 (BBG66650.1, 618 aa)
- NuoG, NADH dehydrogenase/NADH:ubiquinone oxidoreductase 75 kD subunit (chain G) (COG1034; EC 7.1.1.2): NNO_1952 (BBG66655.1, 827 aa), NNO_1953 (BBG66656.1, 755 aa)
- NuoI, Formate hydrogenlyase subunit 6/NADH:ubiquinone oxidoreductase 23 kD subunit (chain I) (COG1143; EC 7.1.1.2): NNO_0533 (BBG65236.1, 278 aa), NNO_1467 (BBG66170.1, 390 aa), NNO_1755 (BBG66458.1, 83 aa), NNO_1950 (BBG66653.1, 204 aa)
- NuoF, NADH:ubiquinone oxidoreductase, NADH-binding 51 kD subunit (chain F) (COG1894; EC 7.1.1.2): NNO_1954 (BBG66657.1, 664 aa)
Not found in this genome: NuoE (COG1905), NDUFA12 (COG3761)

Pathway or system: NADH dehydrogenase.
